A KEGG organism pathway
Organism: Hyperthermus butylicus (Prokaryotes > Archaea > Thermoproteota > Hyperthermus)
Projected from a reference pathway through KEGG orthologs, so not all of it need apply to this organism.

Reactions
Succinate + Quinone => Fumarate + Hydroquinone. Quinone + Succinate <=> Hydroquinone + Fumarate (R02164, EC 1.3.5.1). Catalysed by succinate dehydrogenase flavoprotein subunit: Hbut_0154; succinate dehydrogenase iron-sulfur subunit: Hbut_0157; succinate dehydrogenase cytochrome b subunit: Hbut_0155; succinate dehydrogenase membrane anchor subunit: Hbut_0156.
Ubiquinone + NADH + H+ => Ubiquinol + NAD+. Ubiquinone + NADH + H+ + 4 H+ <=> Ubiquinol + NAD+ + 4 H+ (R11945, EC 7.1.1.2). Catalysed by NADH-quinone oxidoreductase subunit A: Hbut_0182; NADH-quinone oxidoreductase subunit B: Hbut_0183; NADH-quinone oxidoreductase subunit D: Hbut_0185; NADH-quinone oxidoreductase subunit J: Hbut_0188; NADH-quinone oxidoreductase subunit K: Hbut_0189; NADH-quinone oxidoreductase subunit L: Hbut_0191; NADH-quinone oxidoreductase subunit M: Hbut_0190; NADH-quinone oxidoreductase subunit N: Hbut_0192.

Other genes on the map
[EC:7.1.1.2]
Hbut_0317: NADH dehydrogenase [K03885; EC 1.6.5.9]
Hbut_1202: protoheme IX farnesyltransferase [K02257; EC 2.5.1.141]
Hbut_1482: Cytochrome bd-type quinol oxidase, subunit 1 [K00425; EC 7.1.1.7]
Hbut_1483: protein with universal conserved domains [K00425; EC 7.1.1.7]
Hbut_0784: V-type ATP synthase alpha chain [K02117; EC 7.1.2.2, 7.2.2.1]
Hbut_0783: V-type ATP synthase beta chain [K02118]
Hbut_0782: V-type ATP synthase subunit [K02120]
Hbut_0785: hypothetical protein [K02121]
Hbut_0786: V-type ATP synthase subunit F [K02122]
Hbut_0285: hypothetical protein [K02107]
Hbut_0787: V-type ATP synthase subunit I [K02123]
Hbut_0867: Inorganic pyrophosphatase [K01507; EC 3.6.1.1]

The pathway described above: Oxidative phosphorylation - Hyperthermus butylicus
KEGG pathway hbu00190
Class: Metabolism > Energy metabolism

Modules complete in this genome
Succinate dehydrogenase, prokaryotes (M00149)
